Pathway: Benzoate degradation - Vibrio campbellii ATCC BAA-1116
KEGG pathway vha00362
Organism: Vibrio campbellii ATCC BAA-1116 (Prokaryotes > Bacteria > other Gammaproteobacteria > Vibrio)
The steps and any description are KEGG's general ones. This genome's genes are matched to them by orthology.
Class: Metabolism > Xenobiotics biodegradation and metabolism

Reactions:
Cyclohexane-1-carboxylate => trans-4-Hydroxycyclohexanecarboxylate. Cyclohexane-1-carboxylate + 2 Reduced ferredoxin + Oxygen + 2 H+ <=> trans-4-Hydroxycyclohexanecarboxylate + 2 Oxidized ferredoxin + H2O (R13327, EC 1.14.15.40). Catalysed by ferredoxin, 2Fe-2S: VIBHAR_01060.
3-Oxoadipyl-CoA => Succinyl-CoA + Acetyl-CoA. Succinyl-CoA + Acetyl-CoA <=> CoA + 3-Oxoadipyl-CoA (R00829, EC 2.3.1.16). Catalysed by acetyl-CoA acyltransferase: VIBHAR_00459, VIBHAR_03121.
3,4-Dihydroxybenzoate => 3-Carboxy-cis,cis-muconate. 3,4-Dihydroxybenzoate + Oxygen <=> 3-Carboxy-cis,cis-muconate (R01631, EC 1.13.11.3). Catalysed by protocatechuate 3,4-dioxygenase, beta subunit: VIBHAR_05532.
3-Hydroxypimeloyl-CoA => 3-Oxopimeloyl-CoA. 3-Hydroxypimeloyl-CoA + NAD+ <=> 3-Oxopimeloyl-CoA + NADH + H+ (R05305, EC 1.1.1.35). Catalysed by 3-hydroxyacyl-CoA dehydrogenase / enoyl-CoA hydratase / 3-hydroxybutyryl-CoA epimerase: VIBHAR_03120; 3-hydroxyacyl-CoA dehydrogenase / enoyl-CoA hydratase / 3-hydroxybutyryl-CoA epimerase / enoyl-CoA isomerase: VIBHAR_00460.
3-Oxopimeloyl-CoA => Glutaryl-CoA. 3-Oxopimeloyl-CoA + CoA <=> Glutaryl-CoA + Acetyl-CoA (R05586, EC 2.3.1.16). Catalysed by acetyl-CoA acyltransferase: VIBHAR_00459, VIBHAR_03121.
Crotonoyl-CoA => (S)-3-Hydroxybutanoyl-CoA. (S)-3-Hydroxybutanoyl-CoA <=> Crotonoyl-CoA + H2O (R03026, EC 4.2.1.17). Catalysed by 3-hydroxyacyl-CoA dehydrogenase / enoyl-CoA hydratase / 3-hydroxybutyryl-CoA epimerase: VIBHAR_03120; 3-hydroxyacyl-CoA dehydrogenase / enoyl-CoA hydratase / 3-hydroxybutyryl-CoA epimerase / enoyl-CoA isomerase: VIBHAR_00460.
Acetoacetyl-CoA => Acetyl-CoA. 2 Acetyl-CoA <=> CoA + Acetoacetyl-CoA (R00238, EC 2.3.1.16, 2.3.1.9). Catalysed by acetyl-CoA C-acetyltransferase: VIBHAR_01631, VIBHAR_05366, VIBHAR_05482; acetyl-CoA acyltransferase: VIBHAR_00459, VIBHAR_03121.
Glutaconyl-1-CoA => Crotonoyl-CoA. Glutaconyl-1-CoA <=> Crotonoyl-CoA + CO2 (R03028, EC 1.3.8.6, 7.2.4.5). Catalysed by carboxybiotin decarboxylase: VIBHAR_03490.
